A KEGG organism pathway
Organism: Tachyglossus aculeatus (Australian echidna) (Eukaryotes > Animals > Mammals > Monotremata)
The steps and any description are KEGG's general ones. This genome's genes are matched to them by orthology.
Only part of this genome's gene assignments is listed here.

[Interactions and regulation (reference wiring, genes placed by orthology)]
  GABRA1 group (GABRA1, GABRA6, GABRA3, GABRA5, GABRA4, GABRA2, GABRB2, GABRB3, GABRD, GABRE, GABRG2, GABRG3, GABRG1, GABRP, GABRQ) binds PLCL1.
  GABARAPL2/GABARAP/119939301 [GABARAP] binds GABRA1 group.
  GABRA1 group binds NSF.
  4-Aminobutanoate activates GABBR1/GABBR2, GABRA1 group and GABRR1/119940860 [GABRR].
  GABBR1/GABBR2 activates GNAI1 group (GNAI1, GNAI3, GNAI2, GNAO1, GNB1, GNB2, GNB5, GNG3, GNG4, GNG5, GNG7, GNG8, GNG10, GNG12, GNG14, GNG13, GNGT1, GNGT2, 119919731 [GNG11]).
  GNAI1 group inhibits ADCY1 group (ADCY1, ADCY2, ADCY3, ADCY4, ADCY5, ADCY6, ADCY7, ADCY8, ADCY9) and CACNA1A/CACNA1B.
  ADCY1 group activates 3',5'-Cyclic AMP.
  3',5'-Cyclic AMP activates PRKACB/PRKACA.
  GABRA1 group binds GPHN.
  GNAI1 group activates KCNJ6.
  GNAI1 group inhibits CACNA1A group (CACNA1A, CACNA1B, CACNA1C, CACNA1D, CACNA1F, CACNA1S).

[Genes]
  GLS (119930766): glutaminase [K01425; EC 3.5.1.2]
  GLS2 (119933370): glutaminase [K01425; EC 3.5.1.2]
  GAD1 (119932253): glutamate decarboxylase [K01580; EC 4.1.1.15]
  GAD2 (119936303): glutamate decarboxylase [K01580; EC 4.1.1.15]
  119948824: glutamate decarboxylase [K01580; EC 4.1.1.15]
  GLUL (119938604): glutamine synthetase [K01915; EC 6.3.1.2]
  119946620: glutamine synthetase [K01915; EC 6.3.1.2]
  PRKCA (119937530): classical protein kinase C alpha type [K02677; EC 2.7.11.13]
  CACNA1A (119949595): voltage-dependent calcium channel P/Q type alpha-1A [K04344]
  PRKACB (119927388): protein kinase A [K04345; EC 2.7.11.11]
  PRKACA (119950232): protein kinase A [K04345; EC 2.7.11.11]
  GNG12 (119933708): guanine nucleotide-binding protein G(I)/G(S)/G(O) subunit gamma-12 [K04347]
  GNG14 (119949559): guanine nucleotide-binding protein G(I)/G(S)/G(O) subunit gamma-12 [K04347]
  GNAO1 (119934006): guanine nucleotide-binding protein G(o) subunit alpha [K04534]
  GNB1 (119928231): guanine nucleotide-binding protein G(I)/G(S)/G(T) subunit beta-1 [K04536]
  GNB2 (119946854): guanine nucleotide-binding protein G(I)/G(S)/G(T) subunit beta-2 [K04537]
  GNB5 (119931694): guanine nucleotide-binding protein subunit beta-5 [K04539]
  GNG3 (119943617): guanine nucleotide-binding protein G(I)/G(S)/G(O) subunit gamma-3 [K04540]
  GNG4 (119940923): guanine nucleotide-binding protein G(I)/G(S)/G(O) subunit gamma-4 [K04541]
  GNG5 (119926949): guanine nucleotide-binding protein G(I)/G(S)/G(O) subunit gamma-5 [K04542]
  GNG7 (119950548): guanine nucleotide-binding protein G(I)/G(S)/G(O) subunit gamma-7 [K04543]
  GNG8 (119945718): guanine nucleotide-binding protein G(I)/G(S)/G(O) subunit gamma-8 [K04544]
  GNG10 (119948820): guanine nucleotide-binding protein G(I)/G(S)/G(O) subunit gamma-10 [K04545]
  119919731: guanine nucleotide-binding protein G(I)/G(S)/G(O) subunit gamma-11 [K04546]
  GNG13 (119942002): guanine nucleotide-binding protein G(I)/G(S)/G(O) subunit gamma-13 [K04547]
  GNGT1 (119922408): guanine nucleotide-binding protein G(T) subunit gamma-T1 [K04548]
  GNGT2 (119935083): guanine nucleotide-binding protein G(I)/G(S)/G(O) subunit gamma-T2 [K04549]
  GABBR1 (119923144): gamma-aminobutyric acid type B receptor [K04615]
  GABBR2 (119948805): gamma-aminobutyric acid type B receptor [K04615]
  GNAI1 (119920815): guanine nucleotide-binding protein G(i) subunit alpha [K04630]
  GNAI3 (119930569): guanine nucleotide-binding protein G(i) subunit alpha [K04630]
  GNAI2 (119950279): guanine nucleotide-binding protein G(i) subunit alpha [K04630]
  CACNA1B (119946482): voltage-dependent calcium channel N type alpha-1B [K04849]
  CACNA1C (119946470): voltage-dependent calcium channel L type alpha-1C [K04850]
  CACNA1D (119919957): voltage-dependent calcium channel L type alpha-1D [K04851]
  CACNA1F (119929550): voltage-dependent calcium channel L type alpha-1F [K04853]
  CACNA1S (119930412): voltage-dependent calcium channel L type alpha-1S [K04857]
  KCNJ6 (119940366): potassium inwardly-rectifying channel subfamily J member 6 [K05000]
  SLC6A1 (119950191): solute carrier family 6 (neurotransmitter transporter, GABA) member 1 [K05034]
  SLC6A11 (119950247): solute carrier family 6 (neurotransmitter transporter, GABA) member 11 [K05044]
  SLC6A12 (119946469): solute carrier family 6 (neurotransmitter transporter, betaine/GABA) member 12 [K05045]
  119946468: solute carrier family 6 (neurotransmitter transporter, GABA) member 13 [K05046]
  GABRA1 (119919483): gamma-aminobutyric acid receptor subunit alpha [K05175]
  GABRA6 (119919692): gamma-aminobutyric acid receptor subunit alpha [K05175]
  GABRA3 (119929663): gamma-aminobutyric acid receptor subunit alpha [K05175]
  GABRA5 (119940168): gamma-aminobutyric acid receptor subunit alpha [K05175]
  GABRA4 (119947599): gamma-aminobutyric acid receptor subunit alpha [K05175]
  GABRA2 (119947655): gamma-aminobutyric acid receptor subunit alpha [K05175]
  GABRB2 (119919452): gamma-aminobutyric acid receptor subunit beta [K05181]
  GABRB3 (119940170): gamma-aminobutyric acid receptor subunit beta [K05181]
  GABRD (119928589): gamma-aminobutyric acid receptor subunit delta [K05184]
  GABRE (119929881): gamma-aminobutyric acid receptor subunit epsilon [K05185]
  GABRG2 (119919562): gamma-aminobutyric acid receptor subunit gamma [K05186]
  GABRG3 (119940224): gamma-aminobutyric acid receptor subunit gamma [K05186]
  GABRG1 (119947563): gamma-aminobutyric acid receptor subunit gamma [K05186]
  GABRP (119919681): gamma-aminobutyric acid receptor subunit pi [K05189]
  119940860: gamma-aminobutyric acid receptor subunit rho [K05190]
  GABRR1 (119940874): gamma-aminobutyric acid receptor subunit rho [K05190]
  GABRQ (119929833): gamma-aminobutyric acid receptor subunit theta [K05192]
  SRC (119931526): tyrosine-protein kinase Src [K05704; EC 2.7.10.2]
  NSF (119942622): vesicle-fusing ATPase [K06027; EC 3.6.4.6]
  ADCY1 (119940015): adenylate cyclase 1 [K08041; EC 4.6.1.1]
  ADCY2 (119948923): adenylate cyclase 2 [K08042; EC 4.6.1.1]
  ADCY3 (119949275): adenylate cyclase 3 [K08043; EC 4.6.1.1]
  ADCY4 (119920895): adenylate cyclase 4 [K08044; EC 4.6.1.1]
  ADCY5 (119932261): adenylate cyclase 5 [K08045; EC 4.6.1.1]
  ADCY6 (119933229): adenylate cyclase 6 [K08046; EC 4.6.1.1]
  ADCY7 (119934308): adenylate cyclase 7 [K08047; EC 4.6.1.1]
  ADCY8 (119940268): adenylate cyclase 8 [K08048; EC 4.6.1.1]
  ADCY9 (119942302): adenylate cyclase 9 [K08049; EC 4.6.1.1]
  GABARAPL2 (119934594): GABA(A) receptor-associated protein [K08341]
  119939301: GABA(A) receptor-associated protein [K08341]
  GABARAP (119947133): GABA(A) receptor-associated protein [K08341]
  ABAT (119941975): 4-aminobutyrate aminotransferase / (S)-3-amino-2-methylpropionate transaminase [K13524; EC 2.6.1.19, 2.6.1.22]
  SLC38A2 (119940169): solute carrier family 38 (sodium-coupled neutral amino acid transporter), member 2 [K14207]
  SLC38A1 (119920306): solute carrier family 38 (sodium-coupled neutral amino acid transporter), member 1 [K14990]
  SLC38A5 (119930064): solute carrier family 38 (sodium-coupled neutral amino acid transporter), member 5 [K14992]
  SLC32A1 (119931840): solute carrier family 32 (vesicular inhibitory amino acid transporter) [K15015]
  PLCL1 (119930680): inactive phospholipase C-like protein 1 [K15375]
  GPHN (119944608): gephyrin [K15376; EC 2.10.1.1, 2.7.7.75]
  PRKCB (119941816): classical protein kinase C beta type [K19662; EC 2.7.11.13]
  PRKCG (119933556): classical protein kinase C gamma type [K19663; EC 2.7.11.13]
  SLC12A5 (119931602): solute carrier family 12 (potassium/chloride transporter), member 5 [K23967]

This pathway is GABAergic synapse - Tachyglossus aculeatus (Australian echidna).
KEGG pathway tacu04727
Class: Organismal Systems > Nervous system
